Nucleotide excision repair - Rhizobium johnstonii
KEGG pathway rle03420
Organism: Rhizobium johnstonii (Prokaryotes > Bacteria > Alphaproteobacteria > Rhizobium)
The steps and any description are KEGG's general ones. This genome's genes are matched to them by orthology.
Class: Genetic Information Processing > Replication and repair

## Genes
* mfd (RL2386): putative transcription-repair coupling factor [K03723; EC 5.6.2.4]
* uvrA (RL2398): putative UvrABC system protein A (UvrA protein) [K03701]
* uvrB (RL2957): putative UVRABC system protein B (UvrB protein) (excinuclease ABC subunit B) [K03702]
* uvrC (RL1587): putative uvrABC system protein C [K03703]
* pcrA (RL3276): putative ATP-dependent DNA helicase [K03657; EC 5.6.2.4]
* uvrD (RL0607): putative uvrD ATP-dependent helicase [K03657; EC 5.6.2.4]
* polA (RL0160): putative DNA polymerase I [K02335; EC 2.7.7.7]
* ligA (RL3293): putative DNA ligase [K01972; EC 6.5.1.2]
